# Homologous recombination - Chryseobacterium indoltheticum
KEGG pathway cil03440
Organism: Chryseobacterium indoltheticum (Prokaryotes > Bacteria > Bacteroidota > Chryseobacterium)
The steps and any description are KEGG's general ones. This genome's genes are matched to them by orthology.
Class: Genetic Information Processing > Replication and repair

Genes
- recJ (EG358_03675): single-stranded-DNA-specific exonuclease RecJ [K07462; EC 3.1.-.-]
- ssb (EG358_13420): single-stranded DNA-binding protein [K03111]
- EG358_14575: DNA replication/repair protein RecF [K03629]
- recO (EG358_05485): DNA repair protein RecO [K03584]
- recR (EG358_17220): recombination protein RecR [K06187]
- recA (EG358_18050): recombinase RecA [K03553]
- polA (EG358_07585): DNA polymerase I [K02335; EC 2.7.7.7]
- ruvA (EG358_18225): Holliday junction branch migration protein RuvA [K03550]
- ruvB (EG358_18775): Holliday junction branch migration DNA helicase RuvB [K03551; EC 5.6.2.4]
- ruvC (EG358_19375): crossover junction endodeoxyribonuclease RuvC [K01159; EC 3.1.21.10]
- recG (EG358_05515): ATP-dependent DNA helicase RecG [K03655; EC 5.6.2.4]
- EG358_08880: DNA polymerase III subunit alpha [K02337; EC 2.7.7.7]
- dnaN (EG358_09940): DNA polymerase III subunit beta [K02338; EC 2.7.7.7]
- dnaX (EG358_12800): DNA polymerase III subunit gamma/tau [K02343; EC 2.7.7.7]
- holA (EG358_10930): DNA polymerase III subunit delta [K02340; EC 2.7.7.7]
- EG358_06600: DNA polymerase III subunit delta' [K02341; EC 2.7.7.7]
- EG358_02405: 3'-5' exonuclease [K02342; EC 2.7.7.7]
- EG358_13270: DNA polymerase III subunit epsilon [K02342; EC 2.7.7.7]
- EG358_17450: 3'-5' exonuclease [K02342; EC 2.7.7.7]
- priA (EG358_09130): primosomal protein N' [K04066; EC 5.6.2.4]
